Alanine, aspartate and glutamate metabolism in Clostridia bacterium CIM:MAG 232 (metagenomic species pangenome msp_1021)
Subsystem of Gut microbiome atlas model msp_1021, a genome-scale metabolic model of Clostridia bacterium CIM:MAG 232 (metagenomic species pangenome msp_1021). It holds 14 reactions.
The model file names no subsystems; reactions are grouped by the subsystem or pathway that their identifiers have in BiGG, VMH, KEGG or MetaCyc, so a group may be only a fragment of its pathway.

reaction | equation | compartment | EC | gene rule | PMID
L-Glutamate:NADP+ oxidoreductase (deaminating) | NADPH + NH3 + 2-Oxoglutarate + H+ → H2O + NADP + L-Glutamate | cytosol | 1.4.1.3, 1.4.1.4 | - | -
L-Glutamate:ammonia ligase (ADP-forming) | ATP + NH3 + L-Glutamate → ADP + Phosphate + L-Glutamine + H+ | cytosol | 6.3.1.2 | - | -
L-Glutamate:NADP+ oxidoreductase (transaminating) | NADPH + 2-Oxoglutarate + L-Glutamine + H+ → NADP + 2 L-Glutamate | cytosol | 1.4.1.13 | - | -
L-Glutamate 1-carboxy-lyase | L-Glutamate + H+ → CO2 + GABA | cytosol | 4.1.1.15, 4.1.1.19 | - | -
4-Aminobutanoate:2-oxoglutarate aminotransferase | 2-Oxoglutarate + GABA ⇌ L-Glutamate + 4-Oxobutanoate | cytosol | 2.6.1.19 | - | -
L-Aspartate:2-oxoglutarate aminotransferase | 2-Oxoglutarate + L-Aspartate ⇌ L-Glutamate + Oxaloacetate | cytosol | 2.6.1.1 | - | -
L-aspartate:L-glutamine amido-ligase (AMP-forming) | H2O + ATP + L-Aspartate + L-Glutamine → PPi + AMP + L-Glutamate + L-Asparagine | cytosol | 6.3.5.4 | - | -
L-Asparagine amidohydrolase | H2O + L-Asparagine → NH3 + L-Aspartate | cytosol | 3.5.1.1, 3.5.1.38 | - | -
L-Aspartic acid:oxygen oxidoreductase (deaminating) | H2O + O2 + L-Aspartate → NH3 + H2O2 + Oxaloacetate | cytosol | 1.4.3.2, 1.4.3.16 | - | -
L-Aspartate:ammonia ligase (AMP-forming) | ATP + NH3 + L-Aspartate → PPi + AMP + L-Asparagine | cytosol | 6.3.1.1 | - | -
L-Aspartate racemase | L-Aspartate ⇌ D-Aspartate | cytosol | 5.1.1.13 | - | -
L-Citrulline:L-aspartate ligase (AMP-forming) | ATP + L-Aspartate + Citrulline ⇌ PPi + AMP + L-Argininosuccinate | cytosol | 6.3.4.5 | - | -
N-(L-Argininosuccinate) arginie-lyase | L-Argininosuccinate → L-Arginine + Fumarate | cytosol | 4.3.2.1 | - | -
L-Glutamine:D-fructose-6-phosphate aminotransferase (hexose | L-Glutamine + D-fructose-6-phosphate → L-Glutamate + D-Glucosamine phosphate | cytosol | 2.6.1.16 | - | -